Riboflavin biosynthesis in Bordetella bronchiseptica RB50

Class: Cofactor biosynthesis. Proteins placed by automatic annotation (unreviewed entries).

Sub-pathway: 2-hydroxy-3-oxobutyl phosphate from D-ribulose 5-phosphate
Step 1 of 1: 3,4-dihydroxy-2-butanone-4-phosphate synthase (EC 4.1.99.12). Genes: ribB (BB0951, A0A0H3LID7)
  D-ribulose 5-phosphate = (2S)-2-hydroxy-3-oxobutyl phosphate + formate + H(+) [RHEA:18457]

Sub-pathway: 5-amino-6-(D-ribitylamino)uracil from GTP
Step 2 of 4: diaminohydroxyphosphoribosylaminopyrimidine deaminase (EC 3.5.4.26); 5-amino-6-(5-phosphoribosylamino)uracil reductase (EC 1.1.1.193). Genes: BB4344 (A0A0H3LZC4)
  2,5-diamino-6-hydroxy-4-(5-phosphoribosylamino)-pyrimidine + H2O + H(+) = 5-amino-6-(5-phospho-D-ribosylamino)uracil + NH4(+) [RHEA:21868]
  5-amino-6-(5-phospho-D-ribitylamino)uracil + NADP(+) = 5-amino-6-(5-phospho-D-ribosylamino)uracil + NADPH + H(+) [RHEA:17845]
